Organism: Methanothermobacter defluvii. Proteins placed by automatic annotation (unreviewed entries).

Sub-pathway: coenzyme B and coenzyme M from coenzyme M-coenzyme B heterodisulfide
Step 1 of 1: H2:CoB-CoM heterodisulfide,ferredoxin reductase (EC 1.8.98.5). Genes: C7452_1800 (A0A371NBY0), C7452_0007 (A0A371NBY2)
  coenzyme B + coenzyme M + 2 reduced [2Fe-2S]-[ferredoxin] + 2 H(+) = coenzyme M-coenzyme B heterodisulfide + 2 H2 + 2 oxidized [2Fe-2S]-[ferredoxin] [RHEA:55748]

Not placed at a step:
Other members. Genes: C7452_1801 (A0A371NAE9)

Pathway: coenzyme M-coenzyme B heterodisulfide reduction (cofactor metabolism) in Methanothermobacter defluvii.
